AMP biosynthesis via de novo pathway in Drosophila melanogaster

Class: Purine metabolism. Proteins placed by automatic annotation (unreviewed entries).

Sub-pathway: AMP from IMP
Step 1 of 2: adenylosuccinate synthase (EC 6.3.4.4). Genes: CG17273-RA (F0JAP3)
  IMP + L-aspartate + GTP = N(6)-(1,2-dicarboxyethyl)-AMP + GDP + phosphate + 2 H(+) [RHEA:15753]
Step 2 of 2: adenylosuccinate lyase (EC 4.3.2.2). Genes: Adsl (CG3590, Q95SP9)
  N(6)-(1,2-dicarboxyethyl)-AMP = fumarate + AMP [RHEA:16853]
  (2S)-2-[5-amino-1-(5-phospho-beta-D-ribosyl)imidazole-4-carboxamido]succinate = 5-amino-1-(5-phospho-beta-D-ribosyl)imidazole-4-carboxamide + fumarate [RHEA:23920]
Step 2 of 2: adenylosuccinate lyase (EC 4.3.2.2). Genes: Adsl (CG3590, Q9VEP6)
  (2S)-2-[5-amino-1-(5-phospho-beta-D-ribosyl)imidazole-4-carboxamido]succinate = 5-amino-1-(5-phospho-beta-D-ribosyl)imidazole-4-carboxamide + fumarate [RHEA:23920]
  N(6)-(1,2-dicarboxyethyl)-AMP = fumarate + AMP [RHEA:16853]

Not placed at a step:
Other members. Genes: CG3590-RA (B5RIS2)
